A KEGG organism pathway
Organism: Aegicerorhabdus qinzhovensis (Prokaryotes > Bacteria > other Gammaproteobacteria > Aegicerorhabdus)
The steps and any description are KEGG's general ones. This genome's genes are matched to them by orthology.
Only part of this genome's gene assignments is listed here.

## Reactions
L-Aspartate => 4-Phospho-L-aspartate. ATP + L-Aspartate <=> ADP + 4-Phospho-L-aspartate (R00480, EC 2.7.2.4). Catalysed by bifunctional aspartokinase / homoserine dehydrogenase 1: thrA (WDB71_08055).
(2S,4S)-4-Hydroxy-2,3,4,5-tetrahydrodipicolinate => 2,3,4,5-Tetrahydrodipicolinate. 2,3,4,5-Tetrahydrodipicolinate + NAD+ + H2O <=> (2S,4S)-4-Hydroxy-2,3,4,5-tetrahydrodipicolinate + NADH + H+ (R04198, EC 1.17.1.8). Catalysed by 4-hydroxy-tetrahydrodipicolinate reductase: dapB (WDB71_03985).
(2S,4S)-4-Hydroxy-2,3,4,5-tetrahydrodipicolinate => 2,3,4,5-Tetrahydrodipicolinate. 2,3,4,5-Tetrahydrodipicolinate + NADP+ + H2O <=> (2S,4S)-4-Hydroxy-2,3,4,5-tetrahydrodipicolinate + NADPH + H+ (R04199, EC 1.17.1.8). Catalysed by 4-hydroxy-tetrahydrodipicolinate reductase: dapB.
2,3,4,5-Tetrahydrodipicolinate => N-Succinyl-2-L-amino-6-oxoheptanedioate. Succinyl-CoA + 2,3,4,5-Tetrahydrodipicolinate + H2O <=> CoA + N-Succinyl-2-L-amino-6-oxoheptanedioate (R04365, EC 2.3.1.117). Catalysed by 2,3,4,5-tetrahydropyridine-2,6-dicarboxylate N-succinyltransferase: dapD (WDB71_04695).
L-Homoserine <=> L-Aspartate 4-semialdehyde. L-Homoserine + NAD+ <=> L-Aspartate 4-semialdehyde + NADH + H+ (R01773, EC 1.1.1.3). Catalysed by bifunctional aspartokinase / homoserine dehydrogenase 1: thrA.
L-Homoserine <=> L-Aspartate 4-semialdehyde. L-Homoserine + NADP+ <=> L-Aspartate 4-semialdehyde + NADPH + H+ (R01775, EC 1.1.1.3). Catalysed by bifunctional aspartokinase / homoserine dehydrogenase 1: thrA.

Name of this pathway: Lysine biosynthesis - Aegicerorhabdus qinzhovensis
KEGG pathway aqn00300
Class: Metabolism > Amino acid metabolism
